Organism: Panax notoginseng. Proteins placed by automatic annotation (unreviewed entries).

Other members. Genes: A0A076VAK4

Pathway: dimethylallyl diphosphate biosynthesis (isoprenoid biosynthesis) in Panax notoginseng.
